One subsystem of EMBL GEMs Labilibacter marinus Y11, a genome-scale metabolic model of Labilibacter marinus Y11: 52 reactions and 24 genes.
The model file names no subsystems; reactions are grouped by the subsystem or pathway that their identifiers have in BiGG, VMH, KEGG or MetaCyc, so a group may be only a fragment of its pathway.

- D-Arabinose 5-phosphate + H2O + Phosphoenolpyruvate → 3-Deoxy-D-manno-octulosonate 8-phosphate + Phosphate in the cytosol. 3-deoxy -D-manno-octulosonic -acid 8-phosphate synthase (EC 2.5.1.55), encoded by WP_066632571.1.
- H2O + 3-Deoxy-D-manno-octulosonate 8-phosphate → 3-Deoxy-D-manno-2-octulosonate + Phosphate in the cytosol. 3-deoxy-manno-octulosonate-8-phosphatase (EC 3.1.3.45), encoded by WP_066627202.1.
- CTP + 3-Deoxy-D-manno-2-octulosonate → CMP-3-deoxy-D-manno-octulosonate + Diphosphate in the cytosol. 3-deoxy-manno-octulosonate cytidylyltransferase (EC 2.7.7.38), encoded by WP_066632580.1.
- CMP-3-deoxy-D-manno-octulosonate + 2,3,2'3'-Tetrakis(beta-hydroxymyristoyl)-D-glucosaminyl-1,6-beta-D-glucosamine 1,4'-bisphosphate → CMP + H+ + KDO-lipid IV(A) in the cytosol. 3-deoxy-D-manno-octulosonic acid transferase (EC 2.4.99.12), encoded by WP_075591499.1.
- CMP-3-deoxy-D-manno-octulosonate + KDO-lipid IV(A) → CMP + H+ + KDO(2)-lipid IV(A) in the cytosol. 3-deoxy-D-manno-octulosonic acid transferase (EC 2.4.99.13), encoded by WP_075591499.1.
- Dodecanoyl-ACP (n-C12:0ACP) + KDO(2)-lipid IV(A) → Acyl carrier protein + KDO(2)-lipid IV(A) with laurate in the cytosol. Endotoxin Synthesis (lauroyl transferase) (EC 2.3.1.241), no gene assigned.
- (R)-3-Hydroxytetradecanoyl-[acyl-carrier protein] + UDP-N-acetyl-D-glucosamine ⇌ Acyl carrier protein + UDP-3-O-(3-hydroxytetradecanoyl)-N-acetylglucosamine in the cytosol. UDP-N-acetylglucosamine acyltransferase (EC 2.3.1.129), encoded by WP_066632380.1.
- (R)-3-Hydroxytetradecanoyl-[acyl-carrier protein] + UDP-2-N-acetylglucose-2,3-diamine ⇌ Acyl carrier protein + H+ + UDP-3-N-(3-hydroxytetradecanoyl)-2-N-acetylglucosediamine in the cytosol. UDP-2-N-acetylglucose-2,3-diamine acyltransferase, encoded by WP_066632380.1.
- H2O + UDP-3-N-(3-hydroxytetradecanoyl)-2-N-acetylglucosediamine → Acetate + UDP-3-N-(3-hydroxytetradecanoyl)-glucose-2,3-diamine in the cytosol. UDP-3-N-2-N-acetylglucosediamine deacetylase, no gene assigned.
- (R)-3-Hydroxytetradecanoyl-[acyl-carrier protein] + UDP-3-N-(3-hydroxytetradecanoyl)-glucose-2,3-diamine → Acyl carrier protein + H+ + UDP-2,3-bis(3-hydroxytetradecanoyl)glucosediamine in the cytosol. UDP-3-N-(3-hydroxymyristoyl)glucosediamine 2-N-acyltransferase, encoded by WP_066632383.1.
- 2,3-Bis(3-hydroxytetradecanoyl)-beta-D-glucosediamine 1-phosphate + UDP-2,3-bis(3-hydroxytetradecanoyl)glucosediamine → H+ + UDP + Lipid A Disaccharide (glucosediaminyl) in the cytosol. Lipid A disaccaride synthase (glucosediaminyl), encoded by WP_066629472.1.
- ATP + Lipid A Disaccharide (glucosediaminyl) → ADP + H+ + 2,3,2'3'-Tetrakis(beta-hydroxymyristoyl)-D-glucosaminyl-1,6-beta-D-glucosediaminyl 1,4'-bisphosphate in the cytosol. Tetraacyldisaccharide 4'kinase (glucosediaminyl), encoded by WP_066632193.1.
- CMP-3-deoxy-D-manno-octulosonate + 2,3,2'3'-Tetrakis(beta-hydroxymyristoyl)-D-glucosaminyl-1,6-beta-D-glucosediaminyl 1,4'-bisphosphate → CMP + H+ + KDO-lipid IV(A) (glucosediaminyl) in the cytosol. 3-deoxy-D-manno-octulosonic acid transferase (glucosediaminyl), encoded by WP_075591499.1.
- CMP-3-deoxy-D-manno-octulosonate + KDO-lipid IV(A) (glucosediaminyl) → CMP + H+ + KDO(2)-lipid IV(A) (glucosediaminyl) in the cytosol. 3-deoxy-D-manno-octulosonic acid transferase (glucosediaminyl), encoded by WP_075591499.1.
- Dodecanoyl-ACP (n-C12:0ACP) + KDO(2)-lipid IV(A) (glucosediaminyl) → Acyl carrier protein + KDO(2)-lipid IV(A) with laurate (glucosediaminyl) in the cytosol. Endotoxin Synthesis (lauroyl transferase) (glucosediaminyl), no gene assigned.
- Myristoyl-ACP (n-C14:0ACP) + KDO(2)-lipid IV(A) with laurate (glucosediaminyl) → Acyl carrier protein + KDO(2)-lipid (A) (glucosediaminyl) in the cytosol. Endotoxin Synthesis (myristoyl transferase) (glucosediaminyl), no gene assigned.
- ADP-L-glycero-D-manno-heptose + KDO(2)-lipid (A) (glucosediaminyl) → ADP + H+ + Heptosyl-kdo2-lipidA (glucosediaminyl) in the cytosol. Heptosyltransferase I (LPS core synthesis) (glucosediaminyl), no gene assigned.
- ADP-L-glycero-D-manno-heptose + Heptosyl-kdo2-lipidA (glucosediaminyl) → ADP + H+ + Heptosyl-heptosyl-kdo2-lipidA (glucosediaminyl) in the cytosol. Heptosyltransferase II (LPS core synthesis) (glucosediaminyl), no gene assigned.
- UDPglucose + Heptosyl-heptosyl-kdo2-lipidA (glucosediaminyl) → H+ + UDP + Glucosyl-heptosyl-heptosyl-kdo2-lipidA (glucosediamine) in the cytosol. Glucosyltransferase (LPS core synthesis) (glucosediamine) (glucosyl-(1->4Hep1)-heptosyl-(1->3)-heptosyl-(1->5)-kdo2-lipidA), no gene assigned.
- ADP-L-glycero-D-manno-heptose + Glucosyl-heptosyl-heptosyl-kdo2-lipidA (glucosediamine) → ADP + H+ + Heptosyl-glucosyl-heptosyl-heptosyl-kdo2-lipidA (glucosediamine) in the cytosol. Heptosyltransferase (LPS core synthesis) (glucosediamine) (heptosyl-(1->3Hep2)-glucosyl-(1->4Hep1)-heptosyl-(1->3)-heptosyl-(1->5)-kdo2-lipidA), no gene assigned.
- ATP [cytosol] + H2O [cytosol] + Heptosyl-glucosyl-heptosyl-heptosyl-kdo2-lipidA (glucosediamine) [cytosol] → ADP [cytosol] + H+ [cytosol] + Phosphate [cytosol] + Heptosyl-glucosyl-heptosyl-heptosyl-kdo2-lipidA (glucosediamine) [periplasm]. Geobacter metallireucens modelified lipid A transport via ABC system (periplasm), encoded by WP_066629562.1.
- Undecaprenyl phosphate-4-amino-4-deoxy-L-arabinose + Heptosyl-glucosyl-heptosyl-heptosyl-kdo2-lipidA (glucosediamine) → Undecaprenyl phosphate + 4-Amino-4-deoxy-L-arabinose modified core oligosaccharide lipid A (G. metallireducens, variant 2) in the periplasm. 4-amino-4-deoxy-L-arabinotransferase (LPS lipid A modification, periplasmic face of membrane)), no gene assigned.
- ATP [cytosol] + H2O [cytosol] + 4-Amino-4-deoxy-L-arabinose modified core oligosaccharide lipid A (G. metallireducens, variant 2) [periplasm] → ADP [cytosol] + H+ [cytosol] + Phosphate [cytosol] + 4-Amino-4-deoxy-L-arabinose modified core oligosaccharide lipid A (G. metallireducens, variant 2) [extracellular space]. G. metallireducens core lipid A transport via ABC system (periplasm to extracellular), no gene assigned.
- Undecaprenyl phosphate [periplasm] → Undecaprenyl phosphate [cytosol]. Undecaprenyl phosphate transport (cytoplasm to periplasm), no gene assigned.
- Undecaprenyl phosphate + UDPgalactose → UMP + Undecaprenyl-diphosphate-galactose in the cytosol. Galactosyltransferase LPS O antigen biosynthesis, no gene assigned.
- DTDP-L-rhamnose + Undecaprenyl-diphosphate-galactose → DTDP + H+ + Undecaprenyl-diphosphate-galactose-rhamnose in the cytosol. Rhamnosyl transferase LPS O antigen biosynthesis, no gene assigned.
- GDP-D-mannose + Undecaprenyl-diphosphate-galactose-rhamnose → GDP + H+ + Undecaprenyl-diphosphate-galactose-rhamnose-mannose in the cytosol. Mannosyl transferase LPS O antigen biosynthesis, no gene assigned.
- Undecaprenyl-diphosphate-galactose-rhamnose-mannose + CDP-abequose → CDP + H+ + Undecaprenyl diphosphate galactose-rhamnose-mannose-abequose in the cytosol. Abequosyl transferase LPS O antigen biosynthesis, no gene assigned.
- Undecaprenyl phosphate + Uridine 5''-diphospho-{beta}-4-deoxy-4-formamido-L-arabinose → Undecaprenyl phosphate-4-amino-4-formyl-L-arabinose + UDP in the cytosol. Undecaprenyl phosphate-L-Ara4FN transferase, encoded by WP_066629388.1 or WP_075590069.1.
- H2O + Undecaprenyl phosphate-4-amino-4-formyl-L-arabinose → Formate + Undecaprenyl phosphate-4-amino-4-deoxy-L-arabinose in the cytosol. Undecaprenyl phosphate-L-Ara4FN formylase, no gene assigned.
- Undecaprenyl phosphate-4-amino-4-deoxy-L-arabinose [cytosol] → Undecaprenyl phosphate-4-amino-4-deoxy-L-arabinose [periplasm]. Transport (cytoplasm to periplasm), no gene assigned.
- H2O + UDP-2,3-bis(3-hydroxytetradecanoyl)glucosediamine → 2 H+ + UMP + 2,3-Bis(3-hydroxytetradecanoyl)-beta-D-glucosediamine 1-phosphate in the cytosol. UDP-N-2,N-3-di-(3-hydroxyacyl)glucosediamine pyrophosphatase, encoded by WP_075590342.1.
- H2O + UDP-3-O-(3-hydroxytetradecanoyl)-N-acetylglucosamine → Acetate + UDP-3-O-(3-hydroxytetradecanoyl)-D-glucosamine in the cytosol. UDP-3-O-acetylglucosamine deacetylase (EC 3.5.1.108), encoded by WP_066632382.1.
- (R)-3-Hydroxytetradecanoyl-[acyl-carrier protein] + UDP-3-O-(3-hydroxytetradecanoyl)-D-glucosamine → Acyl carrier protein + H+ + UDP-2,3-bis(3-hydroxytetradecanoyl)glucosamine in the cytosol. UDP-3-O-(3-hydroxymyristoyl)glucosamine acyltransferase (EC 2.3.1.191), encoded by WP_066632383.1.
- 2,3-Bis(3-hydroxytetradecanoyl)-beta-D-glucosaminyl 1-phosphate + UDP-2,3-bis(3-hydroxytetradecanoyl)glucosamine → H+ + Lipid A Disaccharide + UDP in the cytosol. Lipid A disaccaride synthase (EC 2.4.1.182), encoded by WP_066629472.1.
- ATP + Lipid A Disaccharide → ADP + H+ + 2,3,2'3'-Tetrakis(beta-hydroxymyristoyl)-D-glucosaminyl-1,6-beta-D-glucosamine 1,4'-bisphosphate in the cytosol. Tetraacyldisaccharide 4'kinase (EC 2.7.1.130), encoded by WP_066632193.1.
- H2O + UDP-2,3-bis(3-hydroxytetradecanoyl)glucosamine → 2 H+ + 2,3-Bis(3-hydroxytetradecanoyl)-beta-D-glucosaminyl 1-phosphate + UMP in the cytosol. UDP-sugar hydrolase (EC 3.6.1.54), encoded by WP_075590342.1 or WP_083631226.1.
- KDO(2)-lipid IV(A) with laurate + Myristoyl-ACP (n-C14:0ACP) → Acyl carrier protein + KDO(2)-lipid (A) in the cytosol. Endotoxin Synthesis (myristoyl transferase) (EC 2.3.1.243), no gene assigned.
- ATP [cytosol] + H2O [cytosol] + KDO(2)-lipid (A) [cytosol] → ADP [cytosol] + H+ [cytosol] + Phosphate [cytosol] + KDO(2)-lipid (A) [periplasm]. Lipid A transport via ABC system (periplasm), encoded by WP_066629562.1 or WP_075589924.1 or WP_083631459.1.
- KDO(2)-lipid (A) + Phosphatidylethanolamine (dihexadec-9enoyl, n-C16:1) → 1,2-Diacyl-sn-glycerol (dihexadec-9-enoyl, n-C16:1) + Phosphoethanolamine KDO(2)-lipid (A) in the periplasm. Phosphoethanolamine transferase (c-C16:1), no gene assigned.
- Phosphoethanolamine KDO(2)-lipid (A) [periplasm] → Phosphoethanolamine KDO(2)-lipid (A) [extracellular space]. Phosphoethanolamine lipid A transport via vector (periplasm to extracellular), no gene assigned.
- KDO(2)-lipid (A) + Phosphatidylethanolamine (dioctadec-11-enoyl, n-C18:1) → 1,2-Diacyl-sn-glycerol (dioctadec-11-enoyl, n-C18:1) + Phosphoethanolamine KDO(2)-lipid (A) in the periplasm. Phosphoethanolamine transferase (c-C16:1), no gene assigned.
- Sedoheptulose 7-phosphate → D-Glycero-D-manno-heptose 7-phosphate in the cytosol. Sedoheptulose 7-phosphate isomerase (EC 5.3.1.28), encoded by WP_066630518.1.
- ATP + D-Glycero-D-manno-heptose 7-phosphate → ADP + D-Glycero-D-manno-heptose 1,7-bisphosphate + H+ in the cytosol. D-glycero-D-manno-heptose 7-phosphate kinase, encoded by WP_066628298.1 or WP_066629797.1.
- D-Glycero-D-manno-heptose 1,7-bisphosphate + H2O → D-Glycero-D-manno-heptose 1-phosphate + Phosphate in the cytosol. D-glycero-D-manno-heptose 1,7-bisphosphate phosphatase, encoded by WP_075591089.1.
- ATP + D-Glycero-D-manno-heptose 1-phosphate + H+ → ADP-D-glycero-D-manno-heptose + Diphosphate in the cytosol. D-glycero-D-manno-hepose 1-phosphate adenyltransferase (EC 2.7.7.70), encoded by WP_066628298.1 or WP_066629797.1.
- ADP-D-glycero-D-manno-heptose → ADP-L-glycero-D-manno-heptose in the cytosol. ADP-D-glycero-D-manno-heptose epimerase (EC 5.1.3.20), no gene assigned.
- NAD+ + UDP-N-acetyl-D-glucosamine ⇌ H+ + NADH + UDP-2-acetamido-2-deoxy-alpha-D-ribo-hexopyranos-3-ulose in the cytosol. UDP-N-acetylglucosamine 3-dehydrogenase, NAD-dependent, encoded by WP_066627052.1.
- L-Glutamate + UDP-2-acetamido-2-deoxy-alpha-D-ribo-hexopyranos-3-ulose ⇌ 2-Oxoglutarate + UDP-2-N-acetylglucose-2,3-diamine in the cytosol. UDP-2-acetamido-2-deoxy-alpha-D-ribo-hexopyranos-3-ulose 3-aminotransferase, encoded by WP_066632186.1.
- L-Glutamate + UDP-4-keto-pyranose ⇌ 2-Oxoglutarate + Uridine 5''-diphospho-{beta}-4-deoxy-4-amino-L-arabinose in the cytosol. UDP-4''-ketopentose:UDP-4-amino-4-deoxy-L-arabinose aminotransferase (EC 2.6.1.87), encoded by WP_075590622.1.
- 10-Formyltetrahydrofolate + Uridine 5''-diphospho-{beta}-4-deoxy-4-amino-L-arabinose → H+ + 5,6,7,8-Tetrahydrofolate + Uridine 5''-diphospho-{beta}-4-deoxy-4-formamido-L-arabinose in the cytosol. UDP-L-Ara4N formyltransferase (EC 2.1.2.13), encoded by WP_075590621.1.
- NAD+ + UDP-D-glucuronate → CO2 + NADH + UDP-4-keto-pyranose in the cytosol. UDP-glucuronate C-4'' decarboxylase (EC 1.1.1.305), no gene assigned.

Genes: WP_066629562.1, WP_066628298.1, WP_066629797.1, WP_075591089.1, WP_066632580.1, WP_066627202.1, WP_066632571.1, WP_075589924.1, WP_083631459.1, WP_066629472.1, WP_075591499.1, WP_066630518.1, WP_066632193.1, WP_066632383.1, WP_066627052.1, WP_066632186.1, WP_066632380.1, WP_075590622.1, WP_066632382.1, WP_075590621.1, WP_066629388.1, WP_075590069.1, WP_075590342.1, WP_083631226.1

Subsystem: Lipopolysaccharide Biosynthesis / Recycling